Gut microbiome atlas model msp_1105: One carbon pool by folate
Organism: unclassified Oscillospiraceae (metagenomic species pangenome msp_1105)
15 reactions.
The model file names no subsystems; reactions are grouped by the subsystem or pathway that their identifiers have in BiGG, VMH, KEGG or MetaCyc, so a group may be only a fragment of its pathway.

reaction | equation | compartment | EC | gene rule | PMID
5,6,7,8-Tetrahydrofolate:NAD+ oxidoreductase | NADH + H+ + Dihydrofolate => NAD + Tetrahydrofolate | cytosol | 1.5.1.3 | - | -
Formate:tetrahydrofolate ligase (ADP-forming) | ATP + Formate + Tetrahydrofolate => ADP + Phosphate + 10-Formyltetrahydrofolate | cytosol | 3.5.4.9, 6.3.4.3 | - | -
5,10-Methenyltetrahydrofolate 5-hydrolase(decyclizing) | H2O + 5-10-Methenyltetrahydrofolate <=> H+ + 10-Formyltetrahydrofolate | cytosol | 3.5.4.9, 6.3.4.3 | - | -
10-Formyltetrahydrofolate:L-methionyl-tRNA N-formyltransferase | 10-Formyltetrahydrofolate + L-Methionyl-tRNA => H+ + Tetrahydrofolate + N-Formylmethionyl-tRNA | cytosol | 2.1.2.9 | - | -
dihydrofolate reductase | 2 NADP + Tetrahydrofolate => 2 NADPH + 2 H+ + Folate | cytosol | 1.5.1.3 | - | -
5,6,7,8-Tetrahydrofolate:NAD+ oxidoreductase | 2 NAD + Tetrahydrofolate <=> 2 NADH + 2 H+ + Folate | cytosol | 1.5.1.3 | - | -
5,6,7,8-Tetrahydrofolate:NADP+ oxidoreductase | NADPH + H+ + Dihydrofolate => NADP + Tetrahydrofolate | cytosol | 1.5.1.3 | - | -
5,10-methylenetetrahydrofolate:NADP+ oxidoreductase | NADP + 5-10-Methylenetetrahydrofolate <=> NADPH + 5-10-Methenyltetrahydrofolate | cytosol | 1.5.1.5 | - | -
S-Aminomethyldihydrolipoylprotein:(6S)-tetrahydrofolate | H2O + 5-10-Methenyltetrahydrofolate <=> H+ + 5-Formyltetrahydrofolate | cytosol | 2.1.2.10 | - | -
5-Formyltetrahydrofolate cyclo-ligase (ADP-forming) | ATP + 5-Formyltetrahydrofolate => ADP + Phosphate + 5-10-Methenyltetrahydrofolate | cytosol | 6.3.3.2 | - | -
rxn03005 | H2O + 5-10-Methenyltetrahydrofolate + GAR => 2 H+ + Tetrahydrofolate + N-Formyl-GAR | cytosol | 2.1.2.2 | - | -
Dihydrofolate:NAD+ oxidoreductase | NAD + Dihydrofolate => NADH + H+ + Folate | cytosol | 1.5.1.3 | - | -
Dihydrofolate:NADP+ oxidoreductase | NADP + Dihydrofolate => NADPH + H+ + Folate | cytosol | 1.5.1.3 | - | -
5-Formiminotetrahydrofolate ammonia-lyase (cyclizing) | 2 H+ + 5-Formiminotetrahydrofolate => NH3 + 5-10-Methenyltetrahydrofolate | cytosol | 4.3.1.4 | - | -
5-methyltetrahydrofolate:NAD+ oxidoreductase | NADH + H+ + 5-10-Methylenetetrahydrofolate => NAD + 5-Methyltetrahydrofolate | cytosol | 1.5.1.20 | - | -